Isopentenyl diphosphate biosynthesis via DXP pathway in Actinomadura rudentiformis

Class: Isoprenoid biosynthesis. Proteins placed by automatic annotation (unreviewed entries).

Sub-pathway: isopentenyl diphosphate from 1-deoxy-D-xylulose 5-phosphate
Step 1 of 6: 1-deoxy-D-xylulose-5-phosphate reductoisomerase (EC 1.1.1.267). Genes: dxr (F8566_40285, A0A6H9YHX6)
  2-C-methyl-D-erythritol 4-phosphate + NADP(+) = 1-deoxy-D-xylulose 5-phosphate + NADPH + H(+) [RHEA:13717]
Step 2 of 6: 2-C-methyl-D-erythritol 4-phosphate cytidylyltransferase (EC 2.7.7.60). Genes: ispD (F8566_04975, A0A6H9Z3F9)
  2-C-methyl-D-erythritol 4-phosphate + CTP + H(+) = 4-CDP-2-C-methyl-D-erythritol + diphosphate [RHEA:13429]
Step 3 of 6: 4-(cytidine 5'-diphospho)-2-C-methyl-D-erythritol kinase (EC 2.7.1.148). Genes: ispE (F8566_32505, A0A6H9YQY4)
  4-CDP-2-C-methyl-D-erythritol + ATP = 4-CDP-2-C-methyl-D-erythritol 2-phosphate + ADP + H(+) [RHEA:18437]
Step 4 of 6: 2-C-methyl-D-erythritol 2,4-cyclodiphosphate synthase (EC 4.6.1.12). Genes: ispF (F8566_18890, A0A6H9YL59)
  4-CDP-2-C-methyl-D-erythritol 2-phosphate = 2-C-methyl-D-erythritol 2,4-cyclic diphosphate + CMP [RHEA:23864]
Step 5 of 6: (E)-4-hydroxy-3-methylbut-2-enyl-diphosphate synthase (flavodoxin) (EC 1.17.7.3). Genes: ispG (F8566_40275, A0A6H9YR97)
  (2E)-4-hydroxy-3-methylbut-2-enyl diphosphate + oxidized [flavodoxin] + H2O + 2 H(+) = 2-C-methyl-D-erythritol 2,4-cyclic diphosphate + reduced [flavodoxin] [RHEA:43604]
Step 6 of 6: 4-hydroxy-3-methylbut-2-enyl diphosphate reductase (EC 1.17.7.4). Genes: ispH (F8566_31875, A0A6H9YQN6)
  isopentenyl diphosphate + 2 oxidized [2Fe-2S]-[ferredoxin] + H2O = (2E)-4-hydroxy-3-methylbut-2-enyl diphosphate + 2 reduced [2Fe-2S]-[ferredoxin] + 2 H(+) [RHEA:24488]
  dimethylallyl diphosphate + 2 oxidized [2Fe-2S]-[ferredoxin] + H2O = (2E)-4-hydroxy-3-methylbut-2-enyl diphosphate + 2 reduced [2Fe-2S]-[ferredoxin] + 2 H(+) [RHEA:24825]
